Pyruvate fermentation to lactate in Theobroma umbraticum

Class: Fermentation. Proteins placed by automatic annotation (unreviewed entries).

Sub-pathway: (S)-lactate from pyruvate
Step 1 of 1: L-lactate dehydrogenase (EC 1.1.1.27). Genes: LOC110411723 (A0A6J0ZSC9)
  (S)-lactate + NAD(+) = pyruvate + NADH + H(+) [RHEA:23444]
